Succinyl-CoA degradation in Leptosomus discolor

Class: Ketone metabolism. Proteins placed by automatic annotation (unreviewed entries).

Sub-pathway: acetoacetyl-CoA from succinyl-CoA
Step 1 of 1: 3-oxoacid CoA-transferase (EC 2.8.3.5). Genes: N330_02404 (A0A091R3C3)
  a 3-oxo acid + succinyl-CoA = a 3-oxoacyl-CoA + succinate [RHEA:24564]
  acetoacetate + succinyl-CoA = acetoacetyl-CoA + succinate [RHEA:25480]
